S-adenosyl-L-methionine biosynthesis in Nitrosotalea devaniterrae

Class: Amino-acid biosynthesis. Proteins placed by automatic annotation (unreviewed entries).

Other members. Genes: metK (NDEV_0115, A0A128A0K9)
